AGORA2 Bacteroides clarus ERR2221196: Galactose metabolism
Organism: Bacteroides clarus ERR2221196
5 reactions and 14 genes.

- H2O + Lactose → D-Galactose + D-glucose in the cytosol. b-galactosidase (EC 3.2.1.23), encoded by Bacteroides_clarus_ERR2221196.RAST.CDS.2653 or Bacteroides_clarus_ERR2221196.RAST.CDS.2480 or Bacteroides_clarus_ERR2221196.RAST.CDS.32 or Bacteroides_clarus_ERR2221196.RAST.CDS.2675 or Bacteroides_clarus_ERR2221196.RAST.CDS.1801 or Bacteroides_clarus_ERR2221196.RAST.CDS.1804 or Bacteroides_clarus_ERR2221196.RAST.CDS.2880 or Bacteroides_clarus_ERR2221196.RAST.CDS.2744 or Bacteroides_clarus_ERR2221196.RAST.CDS.28 or Bacteroides_clarus_ERR2221196.RAST.CDS.103 or Bacteroides_clarus_ERR2221196.RAST.CDS.2488 or Bacteroides_clarus_ERR2221196.RAST.CDS.2850.
- ATP + D-Galactose → ADP + D-galactopyranose 1-phosphate + H+ in the cytosol. Galactokinase (EC 2.7.1.6), encoded by Bacteroides_clarus_ERR2221196.RAST.CDS.2038.
- D-galactopyranose 1-phosphate + UDPglucose ⇌ D-Glucose 1-phosphate + UDP-D-galactose(2-) in the cytosol. UDPglucose-Hexose-1-Phosphate Uridylyltransferase (EC 2.7.7.12), no gene assigned.
- D-Glucose 1-phosphate + H+ + UTP → Diphosphate + UDPglucose in the cytosol. UTP-glucose-1-phosphate uridylyltransferase (irreversible) (EC 2.7.7.64, 2.7.7.9), no gene assigned.
- UDPglucose ⇌ UDP-D-galactose(2-) in the cytosol. UDPglucose 4-Epimerase (EC 5.1.3.2), encoded by Bacteroides_clarus_ERR2221196.RAST.CDS.1632.

Genes: Bacteroides_clarus_ERR2221196.RAST.CDS.2038, Bacteroides_clarus_ERR2221196.RAST.CDS.2653, Bacteroides_clarus_ERR2221196.RAST.CDS.2480, Bacteroides_clarus_ERR2221196.RAST.CDS.32, Bacteroides_clarus_ERR2221196.RAST.CDS.2675, Bacteroides_clarus_ERR2221196.RAST.CDS.1801, Bacteroides_clarus_ERR2221196.RAST.CDS.1804, Bacteroides_clarus_ERR2221196.RAST.CDS.2880, Bacteroides_clarus_ERR2221196.RAST.CDS.2744, Bacteroides_clarus_ERR2221196.RAST.CDS.28, Bacteroides_clarus_ERR2221196.RAST.CDS.103, Bacteroides_clarus_ERR2221196.RAST.CDS.2488, Bacteroides_clarus_ERR2221196.RAST.CDS.2850, Bacteroides_clarus_ERR2221196.RAST.CDS.1632